MapMan bin: Solute transport > carrier-mediated transport > CDF superfamily > CDF family > zinc cation transporter (Zn-CDF)
Species: Aegilops tauschii
Database: MapMan bin assignment (PLAZA 5.0)
Identifier: 24.2.9.2.3
Parent bin: Solute transport > carrier-mediated transport > CDF superfamily > CDF family

Genes assigned to this bin (4):
- AET2Gv20287000
- AET4Gv20773000
- AET1Gv20182900
- AET6Gv21015900
